# Protein export - Kaistella sp. 97-N-M2
KEGG pathway kaq03060
Organism: Kaistella sp. 97-N-M2 (Prokaryotes > Bacteria > Bacteroidota > Kaistella)
Derived from the reference map by orthology, which does not show that the pathway is active here.
Only part of this genome's gene assignments is listed here.
Class: Genetic Information Processing > Folding, sorting and degradation

Genes:
- ffs (L0B70_00065): signal recognition particle 4.5S RNA [K01983]
- secA (L0B70_05245): preprotein translocase subunit SecA [K03070; EC 7.4.2.8]
- secE (L0B70_07470): preprotein translocase subunit SecE [K03073]
- secG (L0B70_00925): preprotein translocase subunit SecG [K03075]
- secY (L0B70_03655): preprotein translocase subunit SecY [K03076]
- lepB (L0B70_10030): signal peptidase I [K03100; EC 3.4.21.89]
- ffh (L0B70_10290): signal recognition particle subunit SRP54 [K03106; EC 3.6.5.4]
- ftsY (L0B70_03125): fused signal recognition particle receptor [K03110]
- tatC (L0B70_01135): sec-independent protein translocase protein TatC [K03118]
- yajC (L0B70_06865): preprotein translocase subunit YajC [K03210]
- yidC (L0B70_07055): YidC/Oxa1 family membrane protein insertase [K03217]
- secD (L0B70_09755): SecD/SecF fusion protein [K12257]
